A KEGG organism pathway
Organism: Coffea arabica (coffee) (Eukaryotes > Plants > Eudicots > Madder family)
Projected from a reference pathway through KEGG orthologs, so not all of it need apply to this organism.
Only part of this genome's gene assignments is listed here.

Reaction sequence 1 (genes listed for only part of it)
1. L-Tryptophan => Tryptamine. L-Tryptophan <=> Tryptamine + CO2 (R00685, EC 4.1.1.105, 4.1.1.28). Catalysed by aromatic-L-amino-acid/L-tryptophan decarboxylase: 113690089, 113707994, 113714399, 113717860.
2. Tryptamine => Serotonin. Reaction R12659.
3. Serotonin => N-Acetylserotonin. Reaction R02911.
4. N-Acetylserotonin => Melatonin. S-Adenosyl-L-methionine + N-Acetylserotonin <=> S-Adenosyl-L-homocysteine + Melatonin (R03130, EC 2.1.1.4). Catalysed by caffeic acid 3-O-methyltransferase / acetylserotonin O-methyltransferase / flavone 3'-O-methyltransferase: 113689968, 113691019, 113717575, 113722633, 113733046, 113733132, 113741299.

Further reactions
5-Hydroxy-L-tryptophan => Serotonin. 5-Hydroxy-L-tryptophan <=> Serotonin + CO2 (R02701, EC 4.1.1.28). Catalysed by aromatic-L-amino-acid/L-tryptophan decarboxylase: 113690089, 113707994, 113714399, 113717860.
3-Hydroxyanthranilate => Cinnavalininate. 2 3-Hydroxyanthranilate + 4 Oxygen <=> Cinnavalininate + 2 Superoxide + 2 Hydrogen peroxide + 2 H+ (R02670, EC 1.11.1.6). Catalysed by catalase: 113698290, 113701308, 140016067.
(Indol-3-yl)acetamide => Indole-3-acetate. (Indol-3-yl)acetamide + H2O <=> Indole-3-acetate + Ammonia (R03096, EC 3.5.1.4). Catalysed by amidase: 113731057, 113731165.
Acetoacetyl-CoA => Acetyl-CoA. 2 Acetyl-CoA <=> CoA + Acetoacetyl-CoA (R00238, EC 2.3.1.9). Catalysed by acetyl-CoA C-acetyltransferase: 140016064.
5-Hydroxykynurenine => 5-Hydroxykynurenamine. 5-Hydroxykynurenamine + CO2 <=> 5-Hydroxykynurenine (R04909, EC 4.1.1.28). Catalysed by aromatic-L-amino-acid/L-tryptophan decarboxylase: 113690089, 113707994, 113714399, 113717860.

Name of this pathway: Tryptophan metabolism - Coffea arabica (coffee)
KEGG pathway carb00380
Class: Metabolism > Amino acid metabolism
